AMP biosynthesis via salvage pathway in Fibrella aestuarina BUZ 2

Class: Purine metabolism. Proteins placed by automatic annotation (unreviewed entries).

Sub-pathway: AMP from ADP
Step 1 of 1: adenylate kinase (EC 2.7.4.3). Genes: adk (FAES_0781, I0K3T9)
  AMP + ATP = 2 ADP [RHEA:12973]
